# RNA biosynthesis > DNA-dependent RNA polymerase (Pol) complexes > Pol I catalytic components

Organism: Oryza brachyantha
Source: MapMan bin assignment (PLAZA 5.0)

RNA biosynthesis > DNA-dependent RNA polymerase (Pol) complexes > Pol I catalytic components > subunit 1 (1):
- LOC102721283 (DNA-directed RNA polymerase I subunit 1)

RNA biosynthesis > DNA-dependent RNA polymerase (Pol) complexes > Pol I catalytic components > subunit 2 (1):
OB10G21550

Identifier: 15.1.1
Parent bin: RNA biosynthesis > DNA-dependent RNA polymerase (Pol) complexes
Child terms with annotated genes: RNA biosynthesis > DNA-dependent RNA polymerase (Pol) complexes > Pol I catalytic components > subunit 1 (1); RNA biosynthesis > DNA-dependent RNA polymerase (Pol) complexes > Pol I catalytic components > subunit 2 (1)
